Pathway: Cysteine and methionine metabolism - Novosphingobium sp. PP1Y
KEGG pathway npp00270
Organism: Novosphingobium sp. PP1Y (Prokaryotes > Bacteria > Alphaproteobacteria > Novosphingobium)
Projected from a reference pathway through KEGG orthologs, so not all of it need apply to this organism.
Class: Metabolism > Amino acid metabolism

Cysteine biosynthesis, serine => cysteine (module M00021, complete in this genome):
(1) L-Serine <=> O-Acetyl-L-serine. L-Serine + Acetyl-CoA <=> O-Acetyl-L-serine + CoA (R00586, EC 2.3.1.30). Catalysed by serine O-acetyltransferase: PP1Y_AT20527, PP1Y_AT7809.
(2) O-Acetyl-L-serine + Hydrogen sulfide => L-Cysteine. O-Acetyl-L-serine + Hydrogen sulfide <=> L-Cysteine + Acetate (R00897, EC 2.5.1.47). Catalysed by cysteine synthase: PP1Y_AT25337, PP1Y_AT7336.

Methionine biosynthesis, aspartate => homoserine => methionine (module M00017, partly present):
(1) L-Aspartate => 4-Phospho-L-aspartate. ATP + L-Aspartate <=> ADP + 4-Phospho-L-aspartate (R00480, EC 2.7.2.4). Catalysed by aspartate kinase: PP1Y_AT33610, PP1Y_AT4619.
(2) 4-Phospho-L-aspartate => L-Aspartate 4-semialdehyde. L-Aspartate 4-semialdehyde + Orthophosphate + NADP+ <=> 4-Phospho-L-aspartate + NADPH + H+ (R02291, EC 1.2.1.11). Catalysed by aspartate-semialdehyde dehydrogenase: PP1Y_AT21114.
(3) L-Aspartate 4-semialdehyde <=> L-Homoserine. L-Homoserine + NAD+ <=> L-Aspartate 4-semialdehyde + NADH + H+ (R01773, EC 1.1.1.3). Catalysed by homoserine dehydrogenase: PP1Y_AT35890. Alternatively: L-Homoserine + NADP+ <=> L-Aspartate 4-semialdehyde + NADPH + H+ (R01775, EC 1.1.1.3). Catalysed by homoserine dehydrogenase: PP1Y_AT35890.
(4) L-Homoserine <=> O-Succinyl-L-homoserine. Succinyl-CoA + L-Homoserine <=> CoA + O-Succinyl-L-homoserine (R01777, EC 2.3.1.46). Catalysed by homoserine O-acetyltransferase/O-succinyltransferase: PP1Y_AT5928.
(5) O-Succinyl-L-homoserine => L-Cystathionine. Reaction R03260. No gene is listed for this step.
(6) From the product of step 3: L-Homoserine => O-Phospho-L-homoserine. Reaction R01771. No gene is listed for this step.
(7) O-Phospho-L-homoserine => L-Cystathionine. Reaction R13363. No gene is listed for this step.
(8) L-Cystathionine => L-Homocysteine. L-Cystathionine + H2O <=> L-Homocysteine + Ammonia + Pyruvate (R01286, EC 4.4.1.13). Catalysed by cysteine-S-conjugate beta-lyase: PP1Y_AT9649.
(9) L-Homocysteine => L-Methionine. 5-Methyltetrahydrofolate + L-Homocysteine <=> Tetrahydrofolate + L-Methionine (R00946, EC 2.1.1.13). Catalysed by 5-methyltetrahydrofolate--homocysteine methyltransferase: PP1Y_AT35039, PP1Y_AT35050.

Methionine degradation (module M00035, partly present):
(1) L-Methionine => S-Adenosyl-L-methionine. Orthophosphate + Diphosphate + S-Adenosyl-L-methionine <=> ATP + L-Methionine + H2O (R00177, EC 2.5.1.6). Catalysed by S-adenosylmethionine synthetase: PP1Y_AT23836, PP1Y_AT4237.
(2) S-Adenosyl-L-methionine => S-Adenosyl-L-homocysteine. S-Adenosyl-L-methionine + DNA cytosine <=> S-Adenosyl-L-homocysteine + 5-Methylcytosine in DNA (R04858, EC 2.1.1.37). Catalysed by DNA (cytosine-5)-methyltransferase 1: PP1Y_AT3725.
(3) S-Adenosyl-L-homocysteine => L-Homocysteine. S-Adenosyl-L-homocysteine + H2O <=> Adenosine + L-Homocysteine (R00192, EC 3.13.2.1). Catalysed by adenosylhomocysteinase: PP1Y_AT29458.
(4) L-Serine + L-Homocysteine => L-Cystathionine. Reaction R01290. No gene is listed for this step.

Further reactions:
* 5'-Methylthioadenosine => S-Methyl-5-thio-D-ribose 1-phosphate. 5'-Methylthioadenosine + Orthophosphate <=> Adenine + S-Methyl-5-thio-D-ribose 1-phosphate (R01402, EC 2.4.2.28). Catalysed by 5'-methylthioadenosine phosphorylase: PP1Y_AT19136; purine-nucleoside/S-methyl-5'-thioadenosine phosphorylase / adenosine deaminase: PP1Y_AT1274.
* 4-Methylthio-2-oxobutanoic acid => L-Methionine. 4-Methylthio-2-oxobutanoic acid + L-Glutamate <=> L-Methionine + 2-Oxoglutarate (R07396, EC 2.6.1.57). Catalysed by aromatic-amino-acid transaminase: PP1Y_AT12012.
* Methanethiol => L-Methionine. O-Acetyl-L-homoserine + Methanethiol <=> L-Methionine + Acetate (R00651, EC 2.5.1.49). Catalysed by O-acetylhomoserine (thiol)-lyase: PP1Y_Mpl1574.
* 5'-Methylthioadenosine => 5'-S-Methyl-5'-thioinosine. 5'-Methylthioadenosine + H2O <=> 5'-S-Methyl-5'-thioinosine + Ammonia (R09660, EC 3.5.4.31). Catalysed by 5-methylthioadenosine/S-adenosylhomocysteine deaminase: PP1Y_AT10552.
* S-Inosyl-L-homocysteine => S-Adenosyl-L-homocysteine. S-Adenosyl-L-homocysteine + H2O <=> S-Inosyl-L-homocysteine + Ammonia (R00193, EC 3.5.4.28). Catalysed by 5-methylthioadenosine/S-adenosylhomocysteine deaminase: PP1Y_AT10552.
* L-Homoserine => O-Acetyl-L-homoserine. Acetyl-CoA + L-Homoserine <=> CoA + O-Acetyl-L-homoserine (R01776, EC 2.3.1.31). Catalysed by homoserine O-acetyltransferase/O-succinyltransferase: PP1Y_AT5928.
* O-Acetyl-L-homoserine => L-Homocysteine. O-Acetyl-L-homoserine + Hydrogen sulfide <=> L-Homocysteine + Acetate (R01287, EC 2.5.1.49). Catalysed by O-acetylhomoserine (thiol)-lyase: PP1Y_Mpl1574.
* O-Acetyl-L-homoserine => L-Homocysteine. O-Acetyl-L-homoserine + Thiosulfate + Thioredoxin + H+ <=> L-Homocysteine + Sulfite + Thioredoxin disulfide + Acetate (R02026). Catalysed by O-acetylhomoserine (thiol)-lyase: PP1Y_Mpl1574.
* 2-Oxobutanoate <=> (S)-2-Aminobutanoate. (S)-2-Aminobutanoate + 2-Oxoglutarate <=> 2-Oxobutanoate + L-Glutamate (R10991, EC 2.6.1.42). Catalysed by branched-chain amino acid aminotransferase: PP1Y_AT20098.
* (S)-2-Aminobutanoate => gamma-L-Glutamyl-L-2-aminobutyrate. ATP + L-Glutamate + (S)-2-Aminobutanoate <=> ADP + Orthophosphate + gamma-L-Glutamyl-L-2-aminobutyrate (R10993, EC 6.3.2.2). Catalysed by glutamate---cysteine ligase: PP1Y_AT5046.
* O-Succinyl-L-homoserine => L-Homocysteine. O-Succinyl-L-homoserine + Hydrogen sulfide <=> L-Homocysteine + Succinate (R01288, EC 2.5.1.-). Catalysed by O-succinylhomoserine sulfhydrylase: PP1Y_AT20197.
* L-Cysteine <=> Pyruvate. L-Cysteine + H2O <=> Hydrogen sulfide + Pyruvate + Ammonia (R00782, EC 4.4.1.13). Catalysed by cysteine-S-conjugate beta-lyase: PP1Y_AT9649.
* 3-Sulfino-L-alanine => 3-Sulfinylpyruvate. 3-Sulfino-L-alanine + 2-Oxoglutarate <=> 3-Sulfinylpyruvate + L-Glutamate (R02619, EC 2.6.1.1). Catalysed by aspartate aminotransferase: PP1Y_AT35386.
* Mercaptopyruvate => Pyruvate. Mercaptopyruvate + Thioredoxin <=> Hydrogen sulfide + Pyruvate + Thioredoxin disulfide (R03105, EC 2.8.1.2). Catalysed by thiosulfate/3-mercaptopyruvate sulfurtransferase: PP1Y_AT4228.
* L-Cysteine <=> Mercaptopyruvate. L-Cysteine + 2-Oxoglutarate <=> Mercaptopyruvate + Glutamate (R00896, EC 2.6.1.1). Catalysed by aspartate aminotransferase: PP1Y_AT35386.
* L-Cysteate <=> 3-Sulfopyruvate. L-Cysteate + 2-Oxoglutarate <=> 3-Sulfopyruvate + L-Glutamate (R02433, EC 2.6.1.1). Catalysed by aspartate aminotransferase: PP1Y_AT35386.
* L-Cystine => Thiocysteine. L-Cystine + H2O <=> Pyruvate + Ammonia + Thiocysteine (R02408, EC 4.4.1.13). Catalysed by cysteine-S-conjugate beta-lyase: PP1Y_AT9649.
* L-Serine => Dehydroalanine. L-Serine <=> Dehydroalanine + H2O (R00590, EC 4.3.1.17). Catalysed by L-serine dehydratase: PP1Y_AT4530.
* O-Phospho-L-serine <=> 3-Phosphonooxypyruvate. O-Phospho-L-serine + 2-Oxoglutarate <=> 3-Phosphonooxypyruvate + L-Glutamate (R04173, EC 2.6.1.52). Catalysed by phosphoserine aminotransferase: PP1Y_AT19485.
* 3-Phosphonooxypyruvate <=> 3-Phospho-D-glycerate. 3-Phospho-D-glycerate + NAD+ <=> 3-Phosphonooxypyruvate + NADH + H+ (R01513, EC 1.1.1.95). Catalysed by D-3-phosphoglycerate dehydrogenase / 2-oxoglutarate reductase: PP1Y_AT19494.
* O-Phospho-L-serine => L-Cysteine. O-Phospho-L-serine + Hydrogen sulfide <=> L-Cysteine + Orthophosphate (R07274, EC 2.5.1.47). Catalysed by cysteine synthase: PP1Y_AT25337, PP1Y_AT7336.
* L-Methionine S-oxide => L-Methionine. L-Methionine + Thioredoxin disulfide + H2O <=> L-Methionine S-oxide + Thioredoxin (R02025, EC 1.8.4.14). Catalysed by L-methionine (R)-S-oxide reductase: PP1Y_AT153.
* (2R)-3-Sulfolactate <=> 3-Sulfopyruvate. (2R)-3-Sulfolactate + NAD+ <=> 3-Sulfopyruvate + NADH + H+ (R07136, EC 1.1.1.37). Catalysed by malate dehydrogenase: PP1Y_AT17313.

Modules complete in this genome:
* Cysteine biosynthesis, serine => cysteine (M00021)
